Aminoacyl-tRNA biosynthesis - Ostrinia furnacalis (Asian corn borer)
KEGG pathway ofu00970
Organism: Ostrinia furnacalis (Asian corn borer) (Eukaryotes > Animals > Insects > Lepidoptera)
Projected from a reference pathway through KEGG orthologs, so not all of it need apply to this organism.
Class: Genetic Information Processing > Translation

Reactions
* L-Tyrosine => L-Tyrosyl-tRNA(Tyr). ATP + L-Tyrosine + tRNA(Tyr) <=> AMP + Diphosphate + L-Tyrosyl-tRNA(Tyr) (R02918, EC 6.1.1.1). Catalysed by tyrosyl-tRNA synthetase: TyrRS (114350778), TyrRS-m (114362421).
* L-Alanine => L-Alanyl-tRNA. ATP + L-Alanine + tRNA(Ala) <=> AMP + Diphosphate + L-Alanyl-tRNA (R03038, EC 6.1.1.7). Catalysed by alanyl-tRNA synthetase: AlaRS-m (114358827), AlaRS (114364716).
* L-Arginine => L-Arginyl-tRNA(Arg). ATP + L-Arginine + tRNA(Arg) <=> AMP + Diphosphate + L-Arginyl-tRNA(Arg) (R03646, EC 6.1.1.19). Catalysed by arginyl-tRNA synthetase: ArgRS-m (114362474), ArgRS (114365890).
* L-Asparagine => L-Asparaginyl-tRNA(Asn). ATP + L-Asparagine + tRNA(Asn) <=> AMP + Diphosphate + L-Asparaginyl-tRNA(Asn) (R03648, EC 6.1.1.22). Catalysed by asparaginyl-tRNA synthetase: 114351883, AsnRS-m (114357890).
* L-Asparaginyl-tRNA(Asn) => L-Aspartyl-tRNA(Asn). L-Asparaginyl-tRNA(Asn) + L-Glutamate + Orthophosphate + ADP <=> L-Aspartyl-tRNA(Asn) + L-Glutamine + ATP + H2O (R04212, EC 6.3.5.6). Catalysed by aspartyl-tRNA(Asn)/glutamyl-tRNA(Gln) amidotransferase subunit A: GatA (114366323); aspartyl-tRNA(Asn)/glutamyl-tRNA(Gln) amidotransferase subunit B: GatB (114354746).
* L-Cysteine => L-Cysteinyl-tRNA(Cys). ATP + L-Cysteine + tRNA(Cys) <=> AMP + Diphosphate + L-Cysteinyl-tRNA(Cys) (R03650, EC 6.1.1.16). Catalysed by cysteinyl-tRNA synthetase: CysRS (114349916), CysRS-m (114352411).
* L-Glutamine => Glutaminyl-tRNA. ATP + L-Glutamine + tRNA(Gln) <=> AMP + Diphosphate + Glutaminyl-tRNA (R03652, EC 6.1.1.18). Catalysed by glutaminyl-tRNA synthetase: GlnRS (114352486).
* Glutaminyl-tRNA => L-Glutamyl-tRNA(Gln). Glutaminyl-tRNA + L-Glutamate + Orthophosphate + ADP <=> L-Glutamyl-tRNA(Gln) + L-Glutamine + ATP + H2O (R03905, EC 6.3.5.7). Catalysed by aspartyl-tRNA(Asn)/glutamyl-tRNA(Gln) amidotransferase subunit A: GatA; aspartyl-tRNA(Asn)/glutamyl-tRNA(Gln) amidotransferase subunit B: GatB.
* Glycine => Glycyl-tRNA(Gly). ATP + Glycine + tRNA(Gly) <=> AMP + Diphosphate + Glycyl-tRNA(Gly) (R03654, EC 6.1.1.14). Catalysed by glycyl-tRNA synthetase: GlyRS (114352424).
* L-Histidine => L-Histidyl-tRNA(His). ATP + L-Histidine + tRNA(His) <=> AMP + Diphosphate + L-Histidyl-tRNA(His) (R03655, EC 6.1.1.21). Catalysed by histidyl-tRNA synthetase: HisRS (114365117).
* L-Isoleucine => L-Isoleucyl-tRNA(Ile). ATP + L-Isoleucine + tRNA(Ile) <=> AMP + Diphosphate + L-Isoleucyl-tRNA(Ile) (R03656, EC 6.1.1.5). Catalysed by isoleucyl-tRNA synthetase: IleRS (114352592), IleRS-m (114356303).
* L-Leucine => L-Leucyl-tRNA. ATP + L-Leucine + tRNA(Leu) <=> AMP + Diphosphate + L-Leucyl-tRNA (R03657, EC 6.1.1.4). Catalysed by leucyl-tRNA synthetase: LeuRS-m (114349762), LeuRS (114354811).
* L-Lysine => L-Lysyl-tRNA. ATP + L-Lysine + tRNA(Lys) <=> AMP + Diphosphate + L-Lysyl-tRNA (R03658, EC 6.1.1.6). Catalysed by lysyl-tRNA synthetase, class II: LysRS (114354423).
* L-Methionine => L-Methionyl-tRNA. ATP + L-Methionine + tRNA(Met) <=> AMP + Diphosphate + L-Methionyl-tRNA (R03659, EC 6.1.1.10). Catalysed by methionyl-tRNA synthetase: MetRS (114350185), MetRS-m (114355398), 114361293.
* L-Methionyl-tRNA + 10-Formyltetrahydrofolate <=> Tetrahydrofolate + N-Formylmethionyl-tRNA (R03940, EC 2.1.2.9). Catalysed by methionyl-tRNA formyltransferase: 114360942.
* L-Phenylalanine => L-Phenylalanyl-tRNA(Phe). ATP + L-Phenylalanine + tRNA(Phe) <=> AMP + Diphosphate + L-Phenylalanyl-tRNA(Phe) (R03660, EC 6.1.1.20). Catalysed by phenylalanyl-tRNA synthetase alpha chain: PheRS-m (114354312), alpha-PheRS (114357164); phenylalanyl-tRNA synthetase beta chain: beta-PheRS (114353935).
* L-Proline => L-Prolyl-tRNA(Pro). ATP + L-Proline + tRNA(Pro) <=> AMP + Diphosphate + L-Prolyl-tRNA(Pro) (R03661, EC 6.1.1.15). Catalysed by prolyl-tRNA synthetase: ProRS-m (114363292); bifunctional glutamyl/prolyl-tRNA synthetase: GluProRS (114364489).
* L-Serine => L-Seryl-tRNA(Ser). ATP + L-Serine + tRNA(Ser) <=> AMP + Diphosphate + L-Seryl-tRNA(Ser) (R03662, EC 6.1.1.11). Catalysed by seryl-tRNA synthetase: SerRS (114356023), SerRS-m (114362369).
* L-Threonine => L-Threonyl-tRNA(Thr). ATP + L-Threonine + tRNA(Thr) <=> AMP + Diphosphate + L-Threonyl-tRNA(Thr) (R03663, EC 6.1.1.3). Catalysed by threonyl-tRNA synthetase: ThrRS (114359108).
* L-Tryptophan => L-Tryptophanyl-tRNA(Trp). ATP + L-Tryptophan + tRNA(Trp) <=> AMP + Diphosphate + L-Tryptophanyl-tRNA(Trp) (R03664, EC 6.1.1.2). Catalysed by tryptophanyl-tRNA synthetase: TrpRS-m (114352972), 114356765.
* L-Valine => L-Valyl-tRNA(Val). ATP + L-Valine + tRNA(Val) <=> AMP + Diphosphate + L-Valyl-tRNA(Val) (R03665, EC 6.1.1.9). Catalysed by valyl-tRNA synthetase: ValRS (114352214), ValRS-m (114354603).
* L-Aspartate => L-Aspartyl-tRNA(Asp). tRNA(Asp) + L-Aspartate + ATP <=> L-Aspartyl-tRNA(Asp) + Diphosphate + AMP (R05577, EC 6.1.1.12). Catalysed by aspartyl-tRNA synthetase: AspRS-m (114356705); aspartyl-tRNA synthetase: AspRS (114353793).
* L-Glutamate => L-Glutamyl-tRNA(Glu). tRNA(Glu) + L-Glutamate + ATP <=> L-Glutamyl-tRNA(Glu) + Diphosphate + AMP (R05578, EC 6.1.1.17). Catalysed by glutamyl-tRNA synthetase: GluRS-m (114356838); bifunctional glutamyl/prolyl-tRNA synthetase: GluProRS.
* L-Serine => L-Seryl-tRNA(Sec). ATP + L-Serine + tRNA(Sec) <=> AMP + Diphosphate + L-Seryl-tRNA(Sec) (R08218, EC 6.1.1.11). Catalysed by seryl-tRNA synthetase: SerRS, SerRS-m.
